Organism: Altericroceibacterium spongiae. Proteins placed by automatic annotation (unreviewed entries).

Member: pyruvate, water dikinase (EC 2.7.9.2). Genes: D6851_14465 (A0A420ECJ6)
  pyruvate + ATP + H2O = phosphoenolpyruvate + AMP + phosphate + 2 H(+) [RHEA:11364]
Member: glucose-6-phosphate isomerase (EC 5.3.1.9). Genes: pgi (D6851_12020, A0A420EEV5)
  alpha-D-glucose 6-phosphate = beta-D-fructose 6-phosphate [RHEA:11816]
Member: triose-phosphate isomerase (EC 5.3.1.1). Genes: tpiA (D6851_02145, A0A420ERP2)
  D-glyceraldehyde 3-phosphate = dihydroxyacetone phosphate [RHEA:18585]
Member: phosphoenolpyruvate carboxykinase (ATP) (EC 4.1.1.49). Genes: pckA (D6851_07875, A0A420EML6)
  oxaloacetate + ATP = phosphoenolpyruvate + ADP + CO2 [RHEA:18617]

Pathway: gluconeogenesis (carbohydrate biosynthesis) in Altericroceibacterium spongiae.
